Pentose phosphate pathway in Desulfofundulus thermobenzoicus

Class: Carbohydrate degradation. Proteins placed by automatic annotation (unreviewed entries).

Sub-pathway: D-glyceraldehyde 3-phosphate and beta-D-fructose 6-phosphate from D-ribose 5-phosphate and D-xylulose 5-phosphate (non-oxidative stage)
Step 2 of 3: transaldolase (EC 2.2.1.2). Genes: fsa (GFC01_12700, A0A6N7IUA9)
  D-sedoheptulose 7-phosphate + D-glyceraldehyde 3-phosphate = D-erythrose 4-phosphate + beta-D-fructose 6-phosphate [RHEA:17053]
